Organism: Methylomonas methanica MC09, genome GCF_000214665.1 (Gammaproteobacteria); 4 of 8 orthologous groups of one pathway present.

- NtpA, Archaeal/vacuolar-type H+-ATPase catalytic subunit A/Vma1 (COG1155; EC 7.1.2.2): METME_RS11915 (WP_013819006.1, 601 aa)
  ATP + H2O + 4 H(+)(in) = ADP + phosphate + 5 H(+)(out)
- NtpB, Archaeal/vacuolar-type H+-ATPase subunit B/Vma2 (COG1156; EC 7.1.2.2): METME_RS11885 (WP_013819000.1, 453 aa)
  ATP + H2O + 4 H(+)(in) = ADP + phosphate + 5 H(+)(out)
- NtpI, Archaeal/vacuolar-type H+-ATPase subunit I/STV1 (COG1269; EC 7.1.2.2): METME_RS11895 (WP_013819002.1, 598 aa)
  ATP + H2O + 4 H(+)(in) = ADP + phosphate + 5 H(+)(out)
- NtpD, Archaeal/vacuolar-type H+-ATPase subunit D/Vma8 (COG1394; EC 7.1.2.2): METME_RS11890 (WP_013819001.1, 200 aa)
  ATP + H2O + 4 H(+)(in) = ADP + phosphate + 5 H(+)(out)
Not found in this genome: NtpE (COG1390), NtpF (COG1436), NtpC (COG1527), NtpH (COG2811)

Pathway or system: A/V-type ATP synthase.
